Pathway: Methane metabolism - Clostridium innocuum
KEGG pathway ciu00680
Organism: Clostridium innocuum (Prokaryotes > Bacteria > Clostridia > Clostridium)
Projected from a reference pathway through KEGG orthologs, so not all of it need apply to this organism.
Class: Metabolism > Energy metabolism

Formaldehyde assimilation, ribulose monophosphate pathway (module M00345, complete in this genome)
Step 1: D-Ribulose 5-phosphate + Formaldehyde <=> D-arabino-Hex-3-ulose 6-phosphate (R05338, EC 4.1.2.43). Catalysed by 3-hexulose-6-phosphate synthase: hxlA (G4D55_04125), hxlA (G4D55_16760), G4D55_20095.
Step 2: D-arabino-Hex-3-ulose 6-phosphate <=> D-Fructose 6-phosphate (R05339, EC 5.3.1.27). Catalysed by 6-phospho-3-hexuloisomerase: hxlB (G4D55_16755), hxlB (G4D55_20090), hxlB (G4D55_20120).
Step 3: D-Fructose 6-phosphate => D-Fructose 1,6-bisphosphate. ATP + D-Fructose 6-phosphate <=> ADP + D-Fructose 1,6-bisphosphate (R00756, EC 2.7.1.11). Catalysed by 6-phosphofructokinase 1: pfkA (G4D55_08755); ATP-dependent phosphofructokinase / diphosphate-dependent phosphofructokinase: G4D55_05405.
Step 4: D-Fructose 1,6-bisphosphate <=> D-Glyceraldehyde 3-phosphate. D-Fructose 1,6-bisphosphate <=> Glycerone phosphate + D-Glyceraldehyde 3-phosphate (R01068, EC 4.1.2.13). Catalysed by fructose-bisphosphate aldolase, class I: G4D55_12005; fructose-bisphosphate aldolase, class II: fba (G4D55_01430), G4D55_03110, G4D55_03470, G4D55_03525, G4D55_04135, G4D55_08500, G4D55_14800, G4D55_15930, G4D55_19690, G4D55_20315, G4D55_20320, G4D55_20485, G4D55_20635.

Serine biosynthesis, glycerate-3P => serine (module M00020, partly present)
Step 1: 3-Phospho-D-glycerate => 3-Phosphonooxypyruvate. 3-Phospho-D-glycerate + NAD+ <=> 3-Phosphonooxypyruvate + NADH + H+ (R01513, EC 1.1.1.95). Catalysed by D-3-phosphoglycerate dehydrogenase / 2-oxoglutarate reductase: G4D55_04880, G4D55_14960, G4D55_18580.
Step 2: 3-Phosphonooxypyruvate => O-Phospho-L-serine. O-Phospho-L-serine + 2-Oxoglutarate <=> 3-Phosphonooxypyruvate + L-Glutamate (R04173, EC 2.6.1.52). Catalysed by phosphoserine aminotransferase: serC (G4D55_14965).
Step 3: O-Phospho-L-serine => L-Serine. Reaction R00582. No gene is listed for this step.

Further reactions
Glycine => L-Serine. 5,10-Methylenetetrahydrofolate + Glycine + H2O <=> Tetrahydrofolate + L-Serine (R00945, EC 2.1.2.1). Catalysed by glycine hydroxymethyltransferase: G4D55_01140.
Hydroxypyruvate => D-Glycerate. D-Glycerate + NAD+ <=> Hydroxypyruvate + NADH + H+ (R01388, EC 1.1.1.29). Catalysed by glycerate dehydrogenase: G4D55_03130.
2-Phospho-D-glycerate <=> Phosphoenolpyruvate. 2-Phospho-D-glycerate <=> Phosphoenolpyruvate + H2O (R00658, EC 4.2.1.11). Catalysed by enolase 1/2/3: eno (G4D55_18120).
Acetate <=> Acetyl phosphate. ATP + Acetate <=> ADP + Acetyl phosphate (R00315, EC 2.7.2.1). Catalysed by acetate kinase: G4D55_11530.
Acetyl phosphate <=> Acetyl-CoA. Acetyl-CoA + Orthophosphate <=> CoA + Acetyl phosphate (R00230, EC 2.3.1.8). Catalysed by phosphate acetyltransferase: pta (G4D55_02305), G4D55_11990, pta (G4D55_17635).
L-Serine => 5,10-Methylenetetrahydromethanopterin. L-Serine + 5,6,7,8-Tetrahydromethanopterin <=> 5,10-Methylenetetrahydromethanopterin + Glycine + H2O (R09099, EC 2.1.2.1). Catalysed by glycine hydroxymethyltransferase: G4D55_01140.
2-Phospho-D-glycerate <=> 3-Phospho-D-glycerate (R01518, EC 5.4.2.11, 5.4.2.12). Catalysed by 2,3-bisphosphoglycerate-dependent phosphoglycerate mutase: gpmA (G4D55_08080); 2,3-bisphosphoglycerate-independent phosphoglycerate mutase: G4D55_20365.
Methylamine => N-Methyl-L-glutamate. Methylamine + L-Glutamate <=> Ammonia + N-Methyl-L-glutamate (R01586, EC 2.1.1.21). Catalysed by methylamine---glutamate N-methyltransferase subunit C: G4D55_06070.

Modules complete in this genome
Formaldehyde assimilation, ribulose monophosphate pathway (M00345)
